Organism: Roseburia faecis. Proteins placed by automatic annotation (unreviewed entries).

Sub-pathway: 2-hydroxy-3-oxobutyl phosphate from D-ribulose 5-phosphate
Step 1 of 1: 3,4-dihydroxy-2-butanone-4-phosphate synthase (EC 4.1.99.12); GTP cyclohydrolase II (EC 3.5.4.25). Genes: ribBA (M72_00611, A0A0M6WAU6)
  D-ribulose 5-phosphate = (2S)-2-hydroxy-3-oxobutyl phosphate + formate + H(+) [RHEA:18457]
  GTP + 4 H2O = 2,5-diamino-6-hydroxy-4-(5-phosphoribosylamino)-pyrimidine + formate + 2 phosphate + 3 H(+) [RHEA:23704]

Sub-pathway: 5-amino-6-(D-ribitylamino)uracil from GTP
Step 2 of 4: diaminohydroxyphosphoribosylaminopyrimidine deaminase (EC 3.5.4.26); 5-amino-6-(5-phosphoribosylamino)uracil reductase (EC 1.1.1.193). Genes: M72_00631 (A0A0M6WCC8)
  2,5-diamino-6-hydroxy-4-(5-phosphoribosylamino)-pyrimidine + H2O + H(+) = 5-amino-6-(5-phospho-D-ribosylamino)uracil + NH4(+) [RHEA:21868]
  5-amino-6-(5-phospho-D-ribitylamino)uracil + NADP(+) = 5-amino-6-(5-phospho-D-ribosylamino)uracil + NADPH + H(+) [RHEA:17845]

Sub-pathway: riboflavin from 2-hydroxy-3-oxobutyl phosphate and 5-amino-6-(D-ribitylamino)uracil
Step 1 of 2: 6,7-dimethyl-8-ribityllumazine synthase (EC 2.5.1.78). Genes: ribH (M72_00601, A0A0M6WCH5)
  (2S)-2-hydroxy-3-oxobutyl phosphate + 5-amino-6-(D-ribitylamino)uracil = 6,7-dimethyl-8-(1-D-ribityl)lumazine + phosphate + 2 H2O + H(+) [RHEA:26152]

Pathway: riboflavin biosynthesis (cofactor biosynthesis) in Roseburia faecis.
